Coenzyme metabolism > tetrahydrofolate metabolism > pterin biosynthesis > GTP-cyclohydrolase (GCH1)
Pisum sativum, MapMan bin assignment (PLAZA 5.0)

Identifier: 7.5.2.1
Parent bin: Coenzyme metabolism > tetrahydrofolate metabolism > pterin biosynthesis

Genes assigned to this bin (3):
- Psat3g149760
- Psat0s4107g0040
- Psat4g204360
